# Purine metabolism - Collimonas fungivorans
KEGG pathway cfu00230
Organism: Collimonas fungivorans (Prokaryotes > Bacteria > Betaproteobacteria > Collimonas)
Derived from the reference map by orthology, which does not show that the pathway is active here.
Class: Metabolism > Nucleotide metabolism

## De novo purine biosynthesis, PRPP + glutamine => IMP (module M00048, complete in this genome)
(1) 5-Phospho-alpha-D-ribose 1-diphosphate + L-Glutamine => 5-Phosphoribosylamine. 5-Phosphoribosylamine + Diphosphate + L-Glutamate <=> L-Glutamine + 5-Phospho-alpha-D-ribose 1-diphosphate + H2O (R01072, EC 2.4.2.14). Catalysed by amidophosphoribosyltransferase: purF (CFU_1879).
(2) 5-Phosphoribosylamine => 5'-Phosphoribosylglycinamide. ATP + 5-Phosphoribosylamine + Glycine <=> ADP + Orthophosphate + 5'-Phosphoribosylglycinamide (R04144, EC 6.3.4.13). Catalysed by phosphoribosylamine---glycine ligase: purD (CFU_1052).
(3) 5'-Phosphoribosylglycinamide => 5'-Phosphoribosyl-N-formylglycinamide. 10-Formyltetrahydrofolate + 5'-Phosphoribosylglycinamide <=> Tetrahydrofolate + 5'-Phosphoribosyl-N-formylglycinamide (R04325, EC 2.1.2.2). Catalysed by phosphoribosylglycinamide formyltransferase 1: purN (CFU_1228). Alternatively: Formate + ATP + 5'-Phosphoribosylglycinamide <=> ADP + Orthophosphate + 5'-Phosphoribosyl-N-formylglycinamide (R06974, EC 6.3.1.21). Catalysed by phosphoribosylglycinamide formyltransferase 2: purT (CFU_1387).
(4) 5'-Phosphoribosyl-N-formylglycinamide => 2-(Formamido)-N1-(5'-phosphoribosyl)acetamidine. ATP + 5'-Phosphoribosyl-N-formylglycinamide + L-Glutamine + H2O <=> ADP + Orthophosphate + 2-(Formamido)-N1-(5'-phosphoribosyl)acetamidine + L-Glutamate (R04463, EC 6.3.5.3). Catalysed by phosphoribosylformylglycinamidine synthase: purL (CFU_2404).
(5) 2-(Formamido)-N1-(5'-phosphoribosyl)acetamidine => Aminoimidazole ribotide. ATP + 2-(Formamido)-N1-(5'-phosphoribosyl)acetamidine <=> ADP + Orthophosphate + Aminoimidazole ribotide (R04208, EC 6.3.3.1). Catalysed by phosphoribosylformylglycinamidine cyclo-ligase: purM (CFU_3843).
(6) Aminoimidazole ribotide => 5-Carboxyamino-1-(5-phospho-D-ribosyl)imidazole. ATP + Aminoimidazole ribotide + HCO3- <=> ADP + Orthophosphate + 5-Carboxyamino-1-(5-phospho-D-ribosyl)imidazole (R07404, EC 6.3.4.18). Catalysed by 5-(carboxyamino)imidazole ribonucleotide synthase: purK (CFU_3783).
(7) 5-Carboxyamino-1-(5-phospho-D-ribosyl)imidazole <=> 1-(5-Phospho-D-ribosyl)-5-amino-4-imidazolecarboxylate (R07405, EC 5.4.99.18). Catalysed by 5-(carboxyamino)imidazole ribonucleotide mutase: purE (CFU_3784).
(8) 1-(5-Phospho-D-ribosyl)-5-amino-4-imidazolecarboxylate <=> 1-(5'-Phosphoribosyl)-5-amino-4-(N-succinocarboxamide)-imidazole. ATP + 1-(5-Phospho-D-ribosyl)-5-amino-4-imidazolecarboxylate + L-Aspartate <=> ADP + Orthophosphate + 1-(5'-Phosphoribosyl)-5-amino-4-(N-succinocarboxamide)-imidazole (R04591, EC 6.3.2.6). Catalysed by phosphoribosylaminoimidazole-succinocarboxamide synthase: purC (CFU_3785).
(9) 1-(5'-Phosphoribosyl)-5-amino-4-(N-succinocarboxamide)-imidazole <=> 1-(5'-Phosphoribosyl)-5-amino-4-imidazolecarboxamide. 1-(5'-Phosphoribosyl)-5-amino-4-(N-succinocarboxamide)-imidazole <=> Fumarate + 1-(5'-Phosphoribosyl)-5-amino-4-imidazolecarboxamide (R04559, EC 4.3.2.2). Catalysed by adenylosuccinate lyase: purB (CFU_0768).
(10) 1-(5'-Phosphoribosyl)-5-amino-4-imidazolecarboxamide => 1-(5'-Phosphoribosyl)-5-formamido-4-imidazolecarboxamide. 10-Formyltetrahydrofolate + 1-(5'-Phosphoribosyl)-5-amino-4-imidazolecarboxamide <=> Tetrahydrofolate + 1-(5'-Phosphoribosyl)-5-formamido-4-imidazolecarboxamide (R04560, EC 2.1.2.3). Catalysed by phosphoribosylaminoimidazolecarboxamide formyltransferase / IMP cyclohydrolase: purH (CFU_3953).
(11) 1-(5'-Phosphoribosyl)-5-formamido-4-imidazolecarboxamide <=> IMP. IMP + H2O <=> 1-(5'-Phosphoribosyl)-5-formamido-4-imidazolecarboxamide (R01127, EC 3.5.4.10). Catalysed by phosphoribosylaminoimidazolecarboxamide formyltransferase / IMP cyclohydrolase: purH.

## Adenine ribonucleotide degradation, AMP => Urate (module M00958, complete in this genome)
(1) AMP => IMP. Reaction R00181. No gene is listed for this step.
(2) IMP => Inosine. IMP + H2O <=> Inosine + Orthophosphate (R01126, EC 3.1.3.5). Catalysed by 5'-nucleotidase: CFU_0848, ushA (CFU_4086); 5'/3'-nucleotidase: surE (CFU_1906).
(3) From the substrate of step 1: AMP => Adenosine. AMP + H2O <=> Adenosine + Orthophosphate (R00183, EC 3.1.3.5). Catalysed by 5'-nucleotidase: CFU_0848, ushA; 5'/3'-nucleotidase: surE.
(4) Adenosine => Inosine. Adenosine + H2O <=> Inosine + Ammonia (R01560, EC 3.5.4.4). Catalysed by purine-nucleoside/S-methyl-5'-thioadenosine phosphorylase / adenosine deaminase: yfiH (CFU_1773).
(5) Inosine <=> Hypoxanthine. Inosine + Orthophosphate <=> Hypoxanthine + alpha-D-Ribose 1-phosphate (R01863, EC 2.4.2.1). Catalysed by purine-nucleoside/S-methyl-5'-thioadenosine phosphorylase / adenosine deaminase: yfiH; purine/pyrimidine-nucleoside phosphorylase: CFU_3233.
(6) Hypoxanthine => Xanthine. Hypoxanthine + NAD+ + H2O <=> Xanthine + NADH + H+ (R01768, EC 1.17.1.4). Catalysed by xanthine dehydrogenase YagR molybdenum-binding subunit: CFU_2114; xanthine dehydrogenase YagS FAD-binding subunit: CFU_2113; xanthine dehydrogenase small subunit: xdhA (CFU_4144); xanthine dehydrogenase large subunit: xdhB (CFU_4145); xanthine dehydrogenase YagT iron-sulfur-binding subunit: CFU_2112.
(7) Xanthine => Urate. Xanthine + NAD+ + H2O <=> Urate + NADH + H+ (R02103, EC 1.17.1.4). Catalysed by xanthine dehydrogenase YagR molybdenum-binding subunit: CFU_2114; xanthine dehydrogenase YagS FAD-binding subunit: CFU_2113; xanthine dehydrogenase small subunit: xdhA; xanthine dehydrogenase large subunit: xdhB; xanthine dehydrogenase YagT iron-sulfur-binding subunit: CFU_2112.

## Guanine ribonucleotide biosynthesis, IMP => GDP,GTP (module M00050, complete in this genome)
(1) IMP => Xanthosine 5'-phosphate. IMP + NAD+ + H2O <=> Xanthosine 5'-phosphate + NADH + H+ (R01130, EC 1.1.1.205). Catalysed by IMP dehydrogenase: guaB (CFU_1358).
(2) Xanthosine 5'-phosphate => GMP. ATP + Xanthosine 5'-phosphate + Ammonia <=> AMP + Diphosphate + GMP (R01230, EC 6.3.5.2). Catalysed by GMP synthase (glutamine-hydrolysing): guaA (CFU_1359). Alternatively: ATP + Xanthosine 5'-phosphate + L-Glutamine + H2O <=> AMP + Diphosphate + GMP + L-Glutamate (R01231, EC 6.3.5.2). Catalysed by GMP synthase (glutamine-hydrolysing): guaA.
(3) GMP <=> GDP. ATP + GMP <=> ADP + GDP (R00332, EC 2.7.4.8). Catalysed by guanylate kinase: gmk (CFU_2314).
(4) GDP <=> GTP. ATP + GDP <=> ADP + GTP (R00330, EC 2.7.4.6). Catalysed by nucleoside-diphosphate kinase: ndk (CFU_1912).

## Adenine ribonucleotide biosynthesis, IMP => ADP,ATP (module M00049, complete in this genome)
(1) IMP => N6-(1,2-Dicarboxyethyl)-AMP. GTP + IMP + L-Aspartate <=> GDP + Orthophosphate + N6-(1,2-Dicarboxyethyl)-AMP (R01135, EC 6.3.4.4). Catalysed by adenylosuccinate synthase: purA (CFU_1925).
(2) N6-(1,2-Dicarboxyethyl)-AMP => AMP. N6-(1,2-Dicarboxyethyl)-AMP <=> Fumarate + AMP (R01083, EC 4.3.2.2). Catalysed by adenylosuccinate lyase: purB.
(3) AMP <=> ADP. ATP + AMP <=> 2 ADP (R00127, EC 2.7.4.3). Catalysed by adenylate kinase: adk (CFU_1223).
(4) ADP <=> ATP. ATP + NDP <=> ADP + Nucleoside triphosphate (R00331, EC 2.7.4.6). Catalysed by nucleoside-diphosphate kinase: ndk.

## Deoxyribonucleotide biosynthesis, ADP/GDP/CDP/UDP => dATP/dGTP/dCTP/dUTP (module M00053, complete in this genome)
(1) ADP => dADP. dADP + Thioredoxin disulfide + H2O <=> Thioredoxin + ADP (R02017, EC 1.17.4.1). Catalysed by ribonucleoside-diphosphate reductase alpha chain: nrdA (CFU_3878); ribonucleoside-diphosphate reductase beta chain: nrdB (CFU_3877).
(2) dADP <=> dATP. ATP + dADP <=> ADP + dATP (R01137, EC 2.7.4.6). Catalysed by nucleoside-diphosphate kinase: ndk.
(3) New starting compound: GDP => dGDP. dGDP + Thioredoxin disulfide + H2O <=> GDP + Thioredoxin (R02019, EC 1.17.4.1). Catalysed by ribonucleoside-diphosphate reductase alpha chain: nrdA; ribonucleoside-diphosphate reductase beta chain: nrdB.
(4) dGDP <=> dGTP. ATP + dGDP <=> ADP + dGTP (R01857, EC 2.7.4.6). Catalysed by nucleoside-diphosphate kinase: ndk.
(5) New starting compound: CDP => dCDP. dCDP + Thioredoxin disulfide + H2O <=> Thioredoxin + CDP (R02024, EC 1.17.4.1). Catalysed by ribonucleoside-diphosphate reductase alpha chain: nrdA; ribonucleoside-diphosphate reductase beta chain: nrdB.
(6) dCDP => dCTP. ATP + dCDP <=> ADP + dCTP (R02326, EC 2.7.4.6). Catalysed by nucleoside-diphosphate kinase: ndk.
(7) New starting compound: UDP => dUDP. dUDP + Thioredoxin disulfide + H2O <=> Thioredoxin + UDP (R02018, EC 1.17.4.1). Catalysed by ribonucleoside-diphosphate reductase alpha chain: nrdA; ribonucleoside-diphosphate reductase beta chain: nrdB.
(8) dUDP => dUTP. ATP + dUDP <=> ADP + dUTP (R02331, EC 2.7.4.6). Catalysed by nucleoside-diphosphate kinase: ndk.

## Guanine ribonucleotide degradation, GMP => Urate (module M00959, complete in this genome)
(1) GMP => Guanosine. GMP + H2O <=> Guanosine + Orthophosphate (R01227, EC 3.1.3.5). Catalysed by 5'-nucleotidase: CFU_0848, ushA; 5'/3'-nucleotidase: surE.
(2) Guanosine <=> Guanine. Guanosine + Orthophosphate <=> Guanine + alpha-D-Ribose 1-phosphate (R02147, EC 2.4.2.1). Catalysed by purine-nucleoside/S-methyl-5'-thioadenosine phosphorylase / adenosine deaminase: yfiH; purine/pyrimidine-nucleoside phosphorylase: CFU_3233.
(3) Guanine => Xanthine. Guanine + H2O <=> Xanthine + Ammonia (R01676, EC 3.5.4.3). Catalysed by guanine deaminase: guaD (CFU_4147).
(4) Xanthine => Urate. Reaction R02103 (CFU_2114, CFU_2113, xdhA, xdhB, CFU_2112), as in step 7 of module M00958.

## Further reactions
5-Hydroxyisourate => 5-Hydroxy-2-oxo-4-ureido-2,5-dihydro-1H-imidazole-5-carboxylate. 5-Hydroxyisourate + H2O <=> 5-Hydroxy-2-oxo-4-ureido-2,5-dihydro-1H-imidazole-5-carboxylate (R06601, EC 3.5.2.17). Catalysed by 5-hydroxyisourate hydrolase: CFU_3448.
(S)-Allantoin <=> Allantoate. (S)-Allantoin + H2O <=> Allantoate (R02425, EC 3.5.2.5). Catalysed by allantoinase: Chitooligosaccharide deacetylase (CFU_3449).
D-Ribose 5-phosphate => 5-Phospho-alpha-D-ribose 1-diphosphate. ATP + D-Ribose 5-phosphate <=> AMP + 5-Phospho-alpha-D-ribose 1-diphosphate (R01049, EC 2.7.6.1). Catalysed by ribose-phosphate pyrophosphokinase: prsA (CFU_0611).
AMP => Adenine. AMP + H2O <=> Adenine + D-Ribose 5-phosphate (R00182, EC 3.2.2.4). Catalysed by AMP nucleosidase: amn (CFU_0496).
Adenine => Hypoxanthine. Adenine + H2O <=> Hypoxanthine + Ammonia (R01244, EC 3.5.4.2). Catalysed by adenine deaminase: add (CFU_1398).
dAMP <=> dADP. ATP + dAMP <=> ADP + dADP (R01547, EC 2.7.4.3). Catalysed by adenylate kinase: adk.
dAMP <=> Deoxyadenosine. dAMP + H2O <=> Deoxyadenosine + Orthophosphate (R02088, EC 3.1.3.5). Catalysed by 5'-nucleotidase: CFU_0848, ushA; 5'/3'-nucleotidase: surE.
Adenosine <=> AMP. ATP + Adenosine <=> ADP + AMP (R00185, EC 2.7.1.20). Catalysed by adenosine kinase: CFU_0774.
Adenosine <=> Adenine. Adenosine + Orthophosphate <=> Adenine + alpha-D-Ribose 1-phosphate (R01561, EC 2.4.2.1). Catalysed by purine-nucleoside/S-methyl-5'-thioadenosine phosphorylase / adenosine deaminase: yfiH; purine/pyrimidine-nucleoside phosphorylase: CFU_3233.
Xanthosine 5'-phosphate => Xanthosine. Xanthosine 5'-phosphate + H2O <=> Xanthosine + Orthophosphate (R02719, EC 3.1.3.5). Catalysed by 5'-nucleotidase: CFU_0848, ushA; 5'/3'-nucleotidase: surE.
Xanthosine <=> Xanthine. Xanthosine + Orthophosphate <=> Xanthine + alpha-D-Ribose 1-phosphate (R02297, EC 2.4.2.1). Catalysed by purine/pyrimidine-nucleoside phosphorylase: CFU_3233.
(S)-Allantoin <=> (R)(-)-Allantoin (R03925, EC 5.1.99.3). Catalysed by allantoin racemase: hyuE (CFU_2710).
Urea => HCO3- + Ammonia. Urea + 2 H2O <=> HCO3- + 2 Ammonia (R13420, EC 3.5.1.5). Catalysed by urease subunit alpha: ureC (CFU_2854); urease subunit beta: ureB (CFU_2853); urease subunit gamma: ureA (CFU_2852).
P1,P4-Bis(5'-adenosyl)tetraphosphate => ADP. P1,P4-Bis(5'-adenosyl)tetraphosphate + H2O <=> 2 ADP (R00125, EC 3.6.1.41). Catalysed by bis(5'-nucleosyl)-tetraphosphatase (symmetrical): apaH (CFU_0805).
3',5'-Cyclic AMP => AMP. 3',5'-Cyclic AMP + H2O <=> AMP (R00191, EC 3.1.4.53). Catalysed by 3',5'-cyclic-AMP phosphodiesterase: cpdA (CFU_3769).
dGTP => dGMP. dGTP + H2O <=> dGMP + Diphosphate (R01855, EC 3.6.1.-). Catalysed by XTP/dITP diphosphohydrolase: rdgB (CFU_1823).
dGMP <=> Deoxyguanosine. dGMP + H2O <=> Deoxyguanosine + Orthophosphate (R01968, EC 3.1.3.5). Catalysed by 5'-nucleotidase: CFU_0848, ushA; 5'/3'-nucleotidase: surE.
dGMP <=> dGDP. ATP + dGMP <=> ADP + dGDP (R02090, EC 2.7.4.8). Catalysed by guanylate kinase: gmk.
N6-Succino-2-amino-2'-deoxyadenylate => dZMP. N6-Succino-2-amino-2'-deoxyadenylate <=> dZMP + Fumarate (R12851, EC 4.3.2.2). Catalysed by adenylosuccinate lyase: purB.
dZMP => dZDP. dZMP + ATP <=> dZDP + ADP (R12852, EC 2.7.4.8). Catalysed by guanylate kinase: gmk.
dZDP => dZTP. dZDP + ATP <=> dZTP + ADP (R12853, EC 2.7.4.6). Catalysed by nucleoside-diphosphate kinase: ndk.
dGTP => Deoxyguanosine. dGTP + H2O <=> Deoxyguanosine + Triphosphate (R01856, EC 3.1.5.1). Catalysed by dGTPase: dgt (CFU_0459).
GTP => Guanosine 3'-diphosphate 5'-triphosphate. ATP + GTP <=> AMP + Guanosine 3'-diphosphate 5'-triphosphate (R00429, EC 2.7.6.5). Catalysed by GTP pyrophosphokinase: relA (CFU_1615); GTP diphosphokinase / guanosine-3',5'-bis(diphosphate) 3'-diphosphatase: spoT (CFU_2316).
Guanosine 3'-diphosphate 5'-triphosphate <=> Guanosine 3',5'-bis(diphosphate). Guanosine 3'-diphosphate 5'-triphosphate + H2O <=> Guanosine 3',5'-bis(diphosphate) + Orthophosphate (R03409, EC 3.6.1.11, 3.6.1.40). Catalysed by exopolyphosphatase / guanosine-5'-triphosphate,3'-diphosphate pyrophosphatase: ppx (CFU_1762).
Guanosine 3',5'-bis(diphosphate) <=> GDP. Guanosine 3',5'-bis(diphosphate) + H2O <=> GDP + Diphosphate (R00336, EC 3.1.7.2). Catalysed by GTP diphosphokinase / guanosine-3',5'-bis(diphosphate) 3'-diphosphatase: spoT.
IDP <=> ITP. ATP + IDP <=> ADP + ITP (R00722, EC 2.7.4.6). Catalysed by nucleoside-diphosphate kinase: ndk.
ITP => IMP. ITP + H2O <=> IMP + Diphosphate (R00720, EC 3.6.1.66). Catalysed by XTP/dITP diphosphohydrolase: rdgB.
ADP-ribose => D-Ribose 5-phosphate. ADP-ribose + H2O <=> AMP + D-Ribose 5-phosphate (R01054, EC 3.6.1.13, 3.6.1.-). Catalysed by ADP-ribose diphosphatase: CFU_1606.
alpha-D-Ribose 1-phosphate <=> D-Ribose 5-phosphate (R01057, EC 5.4.2.2). Catalysed by phosphoglucomutase: pgm (CFU_1723); phosphomannomutase / phosphoglucomutase: pmm (CFU_2724), CFU_0814.
XTP => Xanthosine 5'-phosphate. XTP + H2O <=> Xanthosine 5'-phosphate + Diphosphate (R02720, EC 3.6.1.66). Catalysed by XTP/dITP diphosphohydrolase: rdgB.
dIDP <=> dITP. ATP + dIDP <=> ADP + dITP (R03530, EC 2.7.4.6). Catalysed by nucleoside-diphosphate kinase: ndk.
dITP => 2'-Deoxyinosine 5'-phosphate. dITP + H2O <=> 2'-Deoxyinosine 5'-phosphate + Diphosphate (R03531, EC 3.6.1.66). Catalysed by XTP/dITP diphosphohydrolase: rdgB.
2',3'-Cyclic AMP => 3'-AMP. 2',3'-Cyclic AMP + H2O <=> 3'-AMP (R03537, EC 3.1.4.16). Catalysed by 2',3'-cyclic-nucleotide 2'-phosphodiesterase / 3'-nucleotidase: cpdB (CFU_0034).
3'-AMP => Adenosine. 3'-AMP + H2O <=> Adenosine + Orthophosphate (R01562, EC 3.1.3.6). Catalysed by 2',3'-cyclic-nucleotide 2'-phosphodiesterase / 3'-nucleotidase: cpdB; 5'/3'-nucleotidase: surE.
2',3'-Cyclic GMP => Guanosine 3'-phosphate. 2',3'-Cyclic GMP + H2O <=> Guanosine 3'-phosphate (R05135, EC 3.1.4.16). Catalysed by 2',3'-cyclic-nucleotide 2'-phosphodiesterase / 3'-nucleotidase: cpdB.
Guanosine 3'-phosphate => Guanosine. Guanosine 3'-phosphate + H2O <=> Guanosine + Orthophosphate (R02148, EC 3.1.3.6). Catalysed by 2',3'-cyclic-nucleotide 2'-phosphodiesterase / 3'-nucleotidase: cpdB; 5'/3'-nucleotidase: surE.
Sulfate => Adenylyl sulfate. ATP + Sulfate <=> Diphosphate + Adenylyl sulfate (R00529, EC 2.7.7.4). Catalysed by sulfate adenylyltransferase subunit 1: cysD2 (CFU_3511); sulfate adenylyltransferase subunit 2: cysD (CFU_3510).

## Modules complete in this genome
De novo purine biosynthesis, PRPP + glutamine => IMP (M00048)
Adenine ribonucleotide biosynthesis, IMP => ADP,ATP (M00049)
Guanine ribonucleotide biosynthesis, IMP => GDP,GTP (M00050)
Deoxyribonucleotide biosynthesis, ADP/GDP/CDP/UDP => dATP/dGTP/dCTP/dUTP (M00053)
PRPP biosynthesis, ribose-5P => PRPP (M00005)
Guanine ribonucleotide degradation, GMP => Urate (M00959)
Adenine ribonucleotide degradation, AMP => Urate (M00958)
